One subsystem of ecModel_batch_curated (Yeast-Species-GEMs, ec_Kluyveromyces_lactis_GEM), a genome-scale metabolic model of Kluyveromyces lactis: 45 reactions and 6 genes.

1. peroxisomal acyl-CoA thioesterase, EC 3.1.2.2
   decanoyl-CoA + H2O → CoA + decanoate + H+  (peroxisome)
   Genes: TES1 [Q6CMZ5_KLULA]

2. peroxisomal acyl-CoA thioesterase, EC 3.1.2.2
   H2O + lauroyl-CoA → CoA + H+ + laurate  (peroxisome)
   Genes: TES1 [Q6CMZ5_KLULA]

3. peroxisomal acyl-CoA thioesterase, EC 3.1.2.2
   H2O + palmitoyl-CoA → CoA + H+ + palmitate  (peroxisome)
   Genes: TES1 [Q6CMZ5_KLULA]

4. peroxisomal acyl-CoA thioesterase, EC 3.1.2.2
   H2O + myristoyl-CoA → CoA + H+ + myristate  (peroxisome)
   Genes: TES1 [Q6CMZ5_KLULA]

5. peroxisomal acyl-CoA thioesterase, EC 3.1.2.2
   H2O + stearoyl-CoA → CoA + H+ + stearate  (peroxisome)
   Genes: TES1 [Q6CMZ5_KLULA]

6. peroxisomal acyl-CoA thioesterase, EC 3.1.2.2
   H2O + octanoyl-CoA → CoA + H+ + octanoate  (peroxisome)
   Genes: TES1 [Q6CMZ5_KLULA]

7. peroxisomal acyl-CoA thioesterase (4:0), EC 3.1.2.2
   H2O + butanoyl-CoA → CoA + H+ + butyrate  (peroxisome)
   Genes: TES1 [Q6CMZ5_KLULA]

8. peroxisomal acyl-CoA thioesterase (6:0), EC 3.1.2.2
   H2O + hexanoyl-CoA → CoA + H+ + hexanoate  (peroxisome)
   Genes: TES1 [Q6CMZ5_KLULA]

9. peroxisomal acyl-CoA thioesterase (16:1), EC 3.1.2.2
   H2O + palmitoleoyl-CoA(4-) → CoA + H+ + palmitoleate  (peroxisome)
   Genes: TES1 [Q6CMZ5_KLULA]

10. peroxisomal acyl-CoA thioesterase (18:1), EC 3.1.2.2
   H2O + oleoyl-CoA → CoA + H+ + oleate  (peroxisome)
   Genes: TES1 [Q6CMZ5_KLULA]

11. enoyl-ACP reductase (butanoyl-ACP) (No1)
   H+ [mitochondrion] + NADPH [mitochondrion] + trans-but-2-enoyl-ACP [mitochondrion] + 0.0064599 prot_Q6CIR6 [cytoplasm] → NADP(+) [mitochondrion] + butanoyl-ACP [mitochondrion]
   Genes: ETR1 [ETR1_KLULA]

12. enoyl-ACP reductase (hexanoyl-ACP) (No1)
   H+ [mitochondrion] + NADPH [mitochondrion] + trans-hex-2-enoyl-ACP [mitochondrion] + 0.0064599 prot_Q6CIR6 [cytoplasm] → NADP(+) [mitochondrion] + hexanoyl-ACP [mitochondrion]
   Genes: ETR1 [ETR1_KLULA]

13. enoyl-ACP reductase (octanoyl-ACP) (No1)
   H+ [mitochondrion] + NADPH [mitochondrion] + trans-oct-2-enoyl-ACP [mitochondrion] + 0.0064599 prot_Q6CIR6 [cytoplasm] → NADP(+) [mitochondrion] + octanoyl-ACP [mitochondrion]
   Genes: ETR1 [ETR1_KLULA]

14. trans-2-enoyl-CoA reductase (n-C14:0CoA), EC 1.3.1.93
   H+ + NADPH + trans-tetradec-2-enoyl-CoA → myristoyl-CoA + NADP(+)  (endoplasmic reticulum membrane)
   Genes: TSC13 [Q6CUJ7_KLULA]

15. trans-2-enoyl-CoA reductase (n-C16:0CoA), EC 1.3.1.93
   H+ + NADPH + trans-hexadec-2-enoyl-CoA → palmitoyl-CoA + NADP(+)  (endoplasmic reticulum membrane)
   Genes: TSC13 [Q6CUJ7_KLULA]

16. elongase II (3-oxooctadecanoyl-CoA) (No1)
   malonyl-CoA [endoplasmic reticulum membrane] + H+ [endoplasmic reticulum membrane] + palmitoyl-CoA [endoplasmic reticulum membrane] + 0.00010288 prot_Q6CUN5 [cytoplasm] → CO2 [endoplasmic reticulum membrane] + CoA [endoplasmic reticulum membrane] + 3-oxooctadecanoyl-CoA [endoplasmic reticulum membrane]
   Genes: KLLA0_C03542g [Q6CUN5_KLULA]

17. trans-2-enoyl-CoA reductase (n-C18:0CoA), EC 1.3.1.93
   H+ + NADPH + trans-octadec-2-enoyl-CoA → stearoyl-CoA + NADP(+)  (endoplasmic reticulum membrane)
   Genes: TSC13 [Q6CUJ7_KLULA]

18. elongase II or III (3-oxoicosanoyl-CoA) (arm)
   malonyl-CoA + H+ + stearoyl-CoA → pmet_r_2157  (endoplasmic reticulum membrane)
   Genes: KLLA0_C03542g [Q6CUN5_KLULA] or ELO3 [Q6CW13_KLULA]

19. elongase II or III (3-oxoicosanoyl-CoA) (No1)
   0.00010288 prot_Q6CUN5 [cytoplasm] + pmet_r_2157 [endoplasmic reticulum membrane] → CO2 [endoplasmic reticulum membrane] + CoA [endoplasmic reticulum membrane] + 3-oxoicosanoyl-CoA [endoplasmic reticulum membrane]
   Genes: KLLA0_C03542g [Q6CUN5_KLULA]

20. elongase II or III (3-oxoicosanoyl-CoA) (No2)
   pmet_r_2157 [endoplasmic reticulum membrane] + 0.00010288 prot_Q6CW13 [cytoplasm] → CO2 [endoplasmic reticulum membrane] + CoA [endoplasmic reticulum membrane] + 3-oxoicosanoyl-CoA [endoplasmic reticulum membrane]
   Genes: ELO3 [Q6CW13_KLULA]

21. trans-2-enoyl-CoA reductase (n-C20:0CoA), EC 1.3.1.93
   H+ + NADPH + trans-icos-2-enoyl-CoA → icosanoyl-CoA + NADP(+)  (endoplasmic reticulum membrane)
   Genes: TSC13 [Q6CUJ7_KLULA]

22. elongase II or III (3-oxodocosanoyl-CoA) (arm)
   malonyl-CoA + H+ + icosanoyl-CoA → pmet_r_2158  (endoplasmic reticulum membrane)
   Genes: KLLA0_C03542g [Q6CUN5_KLULA] or ELO3 [Q6CW13_KLULA]

23. elongase II or III (3-oxodocosanoyl-CoA) (No1)
   0.00010288 prot_Q6CUN5 [cytoplasm] + pmet_r_2158 [endoplasmic reticulum membrane] → CO2 [endoplasmic reticulum membrane] + CoA [endoplasmic reticulum membrane] + 3-oxodocosanoyl-CoA [endoplasmic reticulum membrane]
   Genes: KLLA0_C03542g [Q6CUN5_KLULA]

24. elongase II or III (3-oxodocosanoyl-CoA) (No2)
   0.00010288 prot_Q6CW13 [cytoplasm] + pmet_r_2158 [endoplasmic reticulum membrane] → CO2 [endoplasmic reticulum membrane] + CoA [endoplasmic reticulum membrane] + 3-oxodocosanoyl-CoA [endoplasmic reticulum membrane]
   Genes: ELO3 [Q6CW13_KLULA]

25. trans-2-enoyl-CoA reductase (n-C22:0CoA), EC 1.3.1.93
   H+ + NADPH + trans-docos-2-enoyl-CoA → docosanoyl-CoA + NADP(+)  (endoplasmic reticulum membrane)
   Genes: TSC13 [Q6CUJ7_KLULA]

26. elongase II or III (3-oxotetracosanoyl-CoA) (arm)
   malonyl-CoA + H+ + docosanoyl-CoA → pmet_r_2159  (endoplasmic reticulum membrane)
   Genes: KLLA0_C03542g [Q6CUN5_KLULA] or ELO3 [Q6CW13_KLULA]

27. elongase II or III (3-oxotetracosanoyl-CoA) (No1)
   0.00010288 prot_Q6CUN5 [cytoplasm] + pmet_r_2159 [endoplasmic reticulum membrane] → CO2 [endoplasmic reticulum membrane] + CoA [endoplasmic reticulum membrane] + 3-oxotetracosanoyl-CoA [endoplasmic reticulum membrane]
   Genes: KLLA0_C03542g [Q6CUN5_KLULA]

28. elongase II or III (3-oxotetracosanoyl-CoA) (No2)
   0.00010288 prot_Q6CW13 [cytoplasm] + pmet_r_2159 [endoplasmic reticulum membrane] → CO2 [endoplasmic reticulum membrane] + CoA [endoplasmic reticulum membrane] + 3-oxotetracosanoyl-CoA [endoplasmic reticulum membrane]
   Genes: ELO3 [Q6CW13_KLULA]

29. trans-2-enoyl-CoA reductase (n-C24:0CoA), EC 1.3.1.93
   H+ + NADPH + trans-tetracos-2-enoyl-CoA → tetracosanoyl-CoA + NADP(+)  (endoplasmic reticulum membrane)
   Genes: TSC13 [Q6CUJ7_KLULA]

30. elongase III (3-oxohexacosanoyl-CoA) (No1)
   malonyl-CoA [endoplasmic reticulum membrane] + H+ [endoplasmic reticulum membrane] + tetracosanoyl-CoA [endoplasmic reticulum membrane] + 0.00010288 prot_Q6CW13 [cytoplasm] → CO2 [endoplasmic reticulum membrane] + CoA [endoplasmic reticulum membrane] + 3-oxohexacosanoyl-CoA [endoplasmic reticulum membrane]
   Genes: ELO3 [Q6CW13_KLULA]

31. trans-2-enoyl-CoA reductase (n-C26:0CoA), EC 1.3.1.93
   H+ + NADPH + trans-hexacos-2-enoyl-CoA → NADP(+) + hexacosanoyl-CoA  (endoplasmic reticulum membrane)
   Genes: TSC13 [Q6CUJ7_KLULA]

32. B-hydroxyacyl-CoA dehydratase (trans-tetradec-2-enoyl-CoA) (No1)
   (S)-3-hydroxytetradecanoyl-CoA [endoplasmic reticulum membrane] + 1.382e-10 prot_Q6CK24 [cytoplasm] → H2O [endoplasmic reticulum membrane] + trans-tetradec-2-enoyl-CoA [endoplasmic reticulum membrane]
   Genes: PHS1 [Q6CK24_KLULA]

33. B-hydroxyacyl-CoA dehydratase (trans-tetradec-2-enoyl-CoA) (reversible) (No1)
   H2O [endoplasmic reticulum membrane] + trans-tetradec-2-enoyl-CoA [endoplasmic reticulum membrane] + 1.382e-10 prot_Q6CK24 [cytoplasm] → (S)-3-hydroxytetradecanoyl-CoA [endoplasmic reticulum membrane]
   Genes: PHS1 [Q6CK24_KLULA]

34. B-hydroxyacyl-CoA dehydratase (trans-hexadec-2-enoyl-CoA) (No1)
   (S)-3-hydroxypalmitoyl-CoA [endoplasmic reticulum membrane] + 1.382e-10 prot_Q6CK24 [cytoplasm] → H2O [endoplasmic reticulum membrane] + trans-hexadec-2-enoyl-CoA [endoplasmic reticulum membrane]
   Genes: PHS1 [Q6CK24_KLULA]

35. B-hydroxyacyl-CoA dehydratase (trans-hexadec-2-enoyl-CoA) (reversible) (No1)
   H2O [endoplasmic reticulum membrane] + trans-hexadec-2-enoyl-CoA [endoplasmic reticulum membrane] + 1.382e-10 prot_Q6CK24 [cytoplasm] → (S)-3-hydroxypalmitoyl-CoA [endoplasmic reticulum membrane]
   Genes: PHS1 [Q6CK24_KLULA]

36. B-hydroxyacyl-CoA dehydratase (trans-octadec-2-enoyl-CoA) (No1)
   3-hydroxyoctadecanoyl-CoA [endoplasmic reticulum membrane] + 1.382e-10 prot_Q6CK24 [cytoplasm] → H2O [endoplasmic reticulum membrane] + trans-octadec-2-enoyl-CoA [endoplasmic reticulum membrane]
   Genes: PHS1 [Q6CK24_KLULA]

37. B-hydroxyacyl-CoA dehydratase (trans-octadec-2-enoyl-CoA) (reversible) (No1)
   H2O [endoplasmic reticulum membrane] + trans-octadec-2-enoyl-CoA [endoplasmic reticulum membrane] + 1.382e-10 prot_Q6CK24 [cytoplasm] → 3-hydroxyoctadecanoyl-CoA [endoplasmic reticulum membrane]
   Genes: PHS1 [Q6CK24_KLULA]

38. B-hydroxyacyl-CoA dehydratase (trans-icos-2-enoyl-CoA) (No1)
   3-hydroxyicosanoyl-CoA [endoplasmic reticulum membrane] + 1.382e-10 prot_Q6CK24 [cytoplasm] → H2O [endoplasmic reticulum membrane] + trans-icos-2-enoyl-CoA [endoplasmic reticulum membrane]
   Genes: PHS1 [Q6CK24_KLULA]

39. B-hydroxyacyl-CoA dehydratase (trans-icos-2-enoyl-CoA) (reversible) (No1)
   H2O [endoplasmic reticulum membrane] + trans-icos-2-enoyl-CoA [endoplasmic reticulum membrane] + 1.382e-10 prot_Q6CK24 [cytoplasm] → 3-hydroxyicosanoyl-CoA [endoplasmic reticulum membrane]
   Genes: PHS1 [Q6CK24_KLULA]

40. B-hydroxyacyl-CoA dehydratase (trans-docos-2-enoyl-CoA) (No1)
   3-hydroxydocosanoyl-CoA [endoplasmic reticulum membrane] + 1.382e-10 prot_Q6CK24 [cytoplasm] → H2O [endoplasmic reticulum membrane] + trans-docos-2-enoyl-CoA [endoplasmic reticulum membrane]
   Genes: PHS1 [Q6CK24_KLULA]

41. B-hydroxyacyl-CoA dehydratase (trans-docos-2-enoyl-CoA) (reversible) (No1)
   H2O [endoplasmic reticulum membrane] + trans-docos-2-enoyl-CoA [endoplasmic reticulum membrane] + 1.382e-10 prot_Q6CK24 [cytoplasm] → 3-hydroxydocosanoyl-CoA [endoplasmic reticulum membrane]
   Genes: PHS1 [Q6CK24_KLULA]

42. B-hydroxyacyl-CoA dehydratase (trans-tetracos-2-enoyl-CoA) (No1)
   3-hydroxytetracosanoyl-CoA [endoplasmic reticulum membrane] + 1.382e-10 prot_Q6CK24 [cytoplasm] → H2O [endoplasmic reticulum membrane] + trans-tetracos-2-enoyl-CoA [endoplasmic reticulum membrane]
   Genes: PHS1 [Q6CK24_KLULA]

43. B-hydroxyacyl-CoA dehydratase (trans-tetracos-2-enoyl-CoA) (reversible) (No1)
   H2O [endoplasmic reticulum membrane] + trans-tetracos-2-enoyl-CoA [endoplasmic reticulum membrane] + 1.382e-10 prot_Q6CK24 [cytoplasm] → 3-hydroxytetracosanoyl-CoA [endoplasmic reticulum membrane]
   Genes: PHS1 [Q6CK24_KLULA]

44. B-hydroxyacyl-CoA dehydratase (trans-hexacos-2-enoyl-CoA) (No1)
   (S)-3-hydroxyhexacosanoyl-CoA [endoplasmic reticulum membrane] + 1.382e-10 prot_Q6CK24 [cytoplasm] → H2O [endoplasmic reticulum membrane] + trans-hexacos-2-enoyl-CoA [endoplasmic reticulum membrane]
   Genes: PHS1 [Q6CK24_KLULA]

45. B-hydroxyacyl-CoA dehydratase (trans-hexacos-2-enoyl-CoA) (reversible) (No1)
   H2O [endoplasmic reticulum membrane] + trans-hexacos-2-enoyl-CoA [endoplasmic reticulum membrane] + 1.382e-10 prot_Q6CK24 [cytoplasm] → (S)-3-hydroxyhexacosanoyl-CoA [endoplasmic reticulum membrane]
   Genes: PHS1 [Q6CK24_KLULA]

Genes: TES1, TSC13, ETR1, KLLA0_C03542g, ELO3, PHS1

Subsystem: Fatty acid elongation